Regulon: Cagra.3756s0003 targets
Species: Capsella grandiflora
Database: PlantRegMap
Method: promoter motif matches that lie in conserved elements or pass the FunTFBS conservation filter

Targets with a functional binding site (FunTFBS) (28):
Cagra.0257s0002, Cagra.0380s0054, Cagra.0447s0004, Cagra.0568s0044, Cagra.0622s0004, Cagra.0802s0010, Cagra.10427s0027, Cagra.11017s0001, Cagra.1136s0012, Cagra.1136s0013, Cagra.1336s0014, Cagra.1415s0008, Cagra.15036s0046, Cagra.1561s0015, Cagra.1670s0025, Cagra.1681s0046, Cagra.1961s0032, Cagra.2350s0059, Cagra.3527s0037, Cagra.3957s0007, Cagra.4091s0002, Cagra.4205s0013, Cagra.4205s0014, Cagra.6500s0001, Cagra.6943s0005,
Cagra.7053s0021, Cagra.7167s0011, Cagra.8452s0003

Targets with a motif in a conserved element (92):
Cagra.2471s0055, Cagra.0769s0020, Cagra.5996s0003, Cagra.1954s0020, Cagra.1671s0233, Cagra.1226s0015, Cagra.0753s0015, Cagra.1772s0031, Cagra.0578s0050, Cagra.0228s0040, Cagra.1838s0002, Cagra.1085s0053, Cagra.1657s0002, Cagra.1372s0034, Cagra.5650s0009, Cagra.0402s0078, Cagra.1582s0014, Cagra.2515s0048, Cagra.2515s0049, Cagra.4290s0008, Cagra.4214s0003, Cagra.1195s0021, Cagra.8024s0005, Cagra.0487s0020, Cagra.1415s0011,
Cagra.4395s0127, Cagra.0389s0006, Cagra.0114s0013, Cagra.3641s0002, Cagra.6594s0021, Cagra.12076s0009, Cagra.4395s0047, Cagra.6622s0014, Cagra.0799s0022, Cagra.3364s0016, Cagra.12963s0002, Cagra.1695s0031, Cagra.6594s0022, Cagra.5120s0009, Cagra.0248s0024, Cagra.2248s0025, Cagra.1220s0004, Cagra.2913s0007, Cagra.12637s0002, Cagra.6594s0027, Cagra.0834s0049, Cagra.1365s0058, Cagra.0769s0019, Cagra.1629s0002, Cagra.1725s0050,
Cagra.0483s0043, Cagra.2197s0031, Cagra.0380s0051, Cagra.4214s0004, Cagra.3271s0004, Cagra.0807s0003, Cagra.4395s0009, Cagra.4643s0004, Cagra.0228s0070, Cagra.2913s0006, Cagra.3641s0003, Cagra.6942s0025, Cagra.1961s0039, Cagra.1822s0027, Cagra.1398s0010, Cagra.3517s0027, Cagra.3527s0032, Cagra.7035s0004, Cagra.1772s0007, Cagra.15018s0004, Cagra.0248s0025, Cagra.0753s0009, Cagra.0056s0005, Cagra.2350s0039, Cagra.23565s0011,
Cagra.1301s0018, Cagra.0134s0008, Cagra.1361s0026, Cagra.3166s0005, Cagra.2420s0012, Cagra.0891s0019, Cagra.1225s0090, Cagra.21839s0004, Cagra.1378s0008, Cagra.1398s0009, Cagra.0906s0012, Cagra.0248s0085, Cagra.3181s0021, Cagra.0891s0018, Cagra.3957s0020, Cagra.1415s0010, Cagra.6943s0025
